One subsystem of Path2Models BMID000000142304, a genome-scale metabolic model of Thielavia terrestris (strain ATCC 38088 / NRRL 8126): 11 reactions and 8 genes.
The model assigns no subsystems; reactions are grouped by the KEGG pathway of their KEGG reaction, so a group may be only a fragment of its pathway. Arrows are two-way because the pipeline did not curate directions.

reaction | equation | compartment | EC | gene rule | PMID
1-(5-phospho-D-ribosyl)-ATP:diphosphate phospho-alpha-D-ribosyl-transferase | ATP + 5-phosphoribosyl diphosphate <=> diphosphate(3-) + 1-(5-phospho-D-ribosyl)-ATP | intracellular | 2.4.2.17 | THITE_2113355 | -
Phosphoribosyl-ATP pyrophosphohydrolase | H(+) + diphosphate(3-) + 1-(5-phosphoribosyl)-5'-AMP <=> 1-(5-phospho-D-ribosyl)-ATP + H2O | intracellular | 3.6.1.31 | THITE_2113599 | -
5-Amino-2-oxopentanoate:2-oxoglutarate aminotransferase | 3-(imidazol-4-yl)-2-oxopropyl phosphate(2-) + L-glutamate <=> L-histidinol phosphate(1-) + 2-oxoglutarate | intracellular | 2.6.1.9 | THITE_2122549 | -
L-Histidinol-phosphate phosphohydrolase | L-histidinol(1+) + phosphate <=> L-histidinol phosphate(1-) + H2O | intracellular | 3.1.3.15 | THITE_2122512 | -
D-erythro-1-(Imidazol-4-yl)glycerol 3-phosphate hydro-lyase | 3-(imidazol-4-yl)-2-oxopropyl phosphate(2-) + H2O <=> D-erythro-1-(imidazol-4-yl)glycerol 3-phosphate(2-) | intracellular | 4.2.1.19 | THITE_2106862 | -
R04558 | H(+) + D-erythro-1-(imidazol-4-yl)glycerol 3-phosphate(2-) + 5-amino-1-(5-phospho-D-ribosyl)imidazole-4-carboxamide(2-) + L-glutamate <=> 5-[(5-phospho-1-deoxy-D-ribulos-1-ylimino)methylamino]-1-(5-phospho-D-ribosyl)imidazole-4-carboxamide + L-glutamine zwitterion | intracellular | 2.4.2.-, 4.1.3.- | THITE_2109223 | -
N-(5'-Phospho-D-ribosylformimino)-5-amino-1- (5''-phospho-D-ribosyl)-4-imidazolecarboxamide ketol-isomerase | 1-(5-phospho-D-ribosyl)-5-[(5-phospho-D-ribosylamino)methylideneamino]imidazole-4-carboxamide(4-) <=> 5-[(5-phospho-1-deoxy-D-ribulos-1-ylimino)methylamino]-1-(5-phospho-D-ribosyl)imidazole-4-carboxamide | intracellular | 5.3.1.16 | THITE_2119446 | -
1-(5-phospho-D-ribosyl)-AMP 1,6-hydrolase | 1-(5-phospho-D-ribosyl)-5-[(5-phospho-D-ribosylamino)methylideneamino]imidazole-4-carboxamide(4-) <=> 1-(5-phosphoribosyl)-5'-AMP + H2O | intracellular | 3.5.4.19 | THITE_2113599 | -
Imidazole acetaldehyde:NAD+ oxidoreductase | 2 H(+) + NADH(2-) + imidazole-4-acetate <=> imidazole-4-acetaldehyde + H2O + NAD(+) | intracellular | 1.2.1.3 | THITE_2123173 | -
L-histidinal:NAD+ oxidoreductase | H2O + L-histidinal + NAD(+) <=> 2 H(+) + NADH(2-) + L-histidine zwitterion | intracellular | 1.1.1.23 | THITE_2113599 | -
L-Histidinol:NAD+ oxidoreductase | H(+) + NADH(2-) + L-histidinal <=> L-histidinol(1+) + NAD(+) | intracellular | 1.1.1.23 | THITE_2113599 | -

Subsystem: Histidine metabolism